Rsa1.0_00484.1_g00025.1 targets
Raphanus sativus, PlantRegMap

Method: promoter motif matches that lie in conserved elements or pass the FunTFBS conservation filter

Targets with a functional binding site (FunTFBS) (92):
Rsa1.0_00064.1_g00009.1, Rsa1.0_00079.1_g00023.1, Rsa1.0_00079.1_g00024.1, Rsa1.0_00079.1_g00026.1, Rsa1.0_00079.1_g00027.1, Rsa1.0_00082.1_g00001.1, Rsa1.0_00083.1_g00017.1, Rsa1.0_00085.1_g00007.1, Rsa1.0_00093.1_g00004.1, Rsa1.0_00094.1_g00013.1, Rsa1.0_00101.1_g00012.1, Rsa1.0_00111.1_g00001.1, Rsa1.0_00111.1_g00002.1, Rsa1.0_00116.1_g00028.1, Rsa1.0_00139.1_g00029.1, Rsa1.0_00140.1_g00006.1, Rsa1.0_00154.1_g00011.1, Rsa1.0_00168.1_g00009.1, Rsa1.0_00178.1_g00002.1, Rsa1.0_00178.1_g00003.1, Rsa1.0_00178.1_g00005.1, Rsa1.0_00201.1_g00021.1, Rsa1.0_00204.1_g00022.1, Rsa1.0_00224.1_g00005.1, Rsa1.0_00226.1_g00019.1,
Rsa1.0_00235.1_g00024.1, Rsa1.0_00240.1_g00004.1, Rsa1.0_00257.1_g00001.1, Rsa1.0_00297.1_g00014.1, Rsa1.0_00303.1_g00004.1, Rsa1.0_00349.1_g00016.1, Rsa1.0_00349.1_g00017.1, Rsa1.0_00373.1_g00002.1, Rsa1.0_00377.1_g00010.1, Rsa1.0_00414.1_g00022.1, Rsa1.0_00419.1_g00018.1, Rsa1.0_00449.1_g00007.1, Rsa1.0_00552.1_g00012.1, Rsa1.0_00571.1_g00022.1, Rsa1.0_00571.1_g00023.1, Rsa1.0_00577.1_g00026.1, Rsa1.0_00600.1_g00013.1, Rsa1.0_00601.1_g00016.1, Rsa1.0_00651.1_g00004.1, Rsa1.0_00651.1_g00005.1, Rsa1.0_00674.1_g00007.1, Rsa1.0_00779.1_g00011.1, Rsa1.0_00819.1_g00012.1, Rsa1.0_00877.1_g00004.1, Rsa1.0_00907.1_g00011.1,
Rsa1.0_00922.1_g00003.1, Rsa1.0_00948.1_g00005.1, Rsa1.0_00977.1_g00017.1, Rsa1.0_01004.1_g00012.1, Rsa1.0_01147.1_g00011.1, Rsa1.0_01156.1_g00009.1, Rsa1.0_01245.1_g00007.1, Rsa1.0_01413.1_g00006.1, Rsa1.0_01419.1_g00017.1, Rsa1.0_01450.1_g00003.1, Rsa1.0_01481.1_g00011.1, Rsa1.0_01510.1_g00006.1, Rsa1.0_01551.1_g00002.1, Rsa1.0_01666.1_g00002.1, Rsa1.0_01707.1_g00005.1, Rsa1.0_01738.1_g00007.1, Rsa1.0_01751.1_g00006.1, Rsa1.0_02046.1_g00009.1, Rsa1.0_02239.1_g00004.1, Rsa1.0_02242.1_g00001.1, Rsa1.0_02356.1_g00002.1, Rsa1.0_02503.1_g00004.1, Rsa1.0_02648.1_g00007.1, Rsa1.0_02967.1_g00004.1, Rsa1.0_03068.1_g00002.1,
Rsa1.0_03187.1_g00002.1, Rsa1.0_03598.1_g00004.1, Rsa1.0_03617.1_g00001.1, Rsa1.0_03660.1_g00001.1, Rsa1.0_03775.1_g00004.1, Rsa1.0_03847.1_g00002.1, Rsa1.0_03937.1_g00004.1, Rsa1.0_04021.1_g00002.1, Rsa1.0_04083.1_g00001.1, Rsa1.0_04456.1_g00003.1, Rsa1.0_05083.1_g00002.1, Rsa1.0_05613.1_g00001.1, Rsa1.0_05745.1_g00001.1, Rsa1.0_06059.1_g00001.1, Rsa1.0_06105.1_g00001.1, Rsa1.0_06737.1_g00002.1, Rsa1.0_06787.1_g00001.1

Targets with a motif in a conserved element (296):
Rsa1.0_00001.1_g00004.1 Rsa1.0_00002.1_g00034.1 Rsa1.0_00004.1_g00030.1 Rsa1.0_00006.1_g00025.1 Rsa1.0_00006.1_g00055.1 Rsa1.0_00009.1_g00040.1 Rsa1.0_00015.1_g00084.1 Rsa1.0_00026.1_g00056.1 Rsa1.0_00032.1_g00027.1 Rsa1.0_00037.1_g00034.1 Rsa1.0_00038.1_g00002.1 Rsa1.0_00041.1_g00018.1 Rsa1.0_00042.1_g00006.1 Rsa1.0_00042.1_g00008.1 Rsa1.0_00044.1_g00013.1 Rsa1.0_00044.1_g00050.1 Rsa1.0_00045.1_g00066.1 Rsa1.0_00045.1_g00070.1 Rsa1.0_00047.1_g00017.1 Rsa1.0_00051.1_g00022.1 Rsa1.0_00055.1_g00056.1 Rsa1.0_00060.1_g00015.1 Rsa1.0_00064.1_g00012.1 Rsa1.0_00064.1_g00030.1 Rsa1.0_00064.1_g00033.1
Rsa1.0_00067.1_g00020.1 Rsa1.0_00067.1_g00053.1 Rsa1.0_00074.1_g00017.1 Rsa1.0_00074.1_g00020.1 Rsa1.0_00075.1_g00009.1 Rsa1.0_00084.1_g00019.1 Rsa1.0_00092.1_g00028.1 Rsa1.0_00092.1_g00057.1 Rsa1.0_00093.1_g00039.1 Rsa1.0_00097.1_g00033.1 Rsa1.0_00100.1_g00018.1 Rsa1.0_00107.1_g00071.1 Rsa1.0_00109.1_g00013.1 Rsa1.0_00113.1_g00017.1 Rsa1.0_00116.1_g00002.1 Rsa1.0_00116.1_g00035.1 Rsa1.0_00118.1_g00013.1 Rsa1.0_00122.1_g00034.1 Rsa1.0_00129.1_g00024.1 Rsa1.0_00131.1_g00037.1 Rsa1.0_00131.1_g00054.1 Rsa1.0_00142.1_g00004.1 Rsa1.0_00145.1_g00022.1 Rsa1.0_00145.1_g00029.1 Rsa1.0_00152.1_g00020.1
Rsa1.0_00158.1_g00001.1 Rsa1.0_00168.1_g00005.1 Rsa1.0_00179.1_g00003.1 Rsa1.0_00182.1_g00008.1 Rsa1.0_00184.1_g00017.1 Rsa1.0_00195.1_g00031.1 Rsa1.0_00197.1_g00021.1 Rsa1.0_00211.1_g00013.1 Rsa1.0_00211.1_g00027.1 Rsa1.0_00213.1_g00007.1 Rsa1.0_00215.1_g00008.1 Rsa1.0_00222.1_g00033.1 Rsa1.0_00237.1_g00022.1 Rsa1.0_00237.1_g00043.1 Rsa1.0_00245.1_g00019.1 Rsa1.0_00248.1_g00028.1 Rsa1.0_00251.1_g00034.1 Rsa1.0_00256.1_g00010.1 Rsa1.0_00264.1_g00009.1 Rsa1.0_00264.1_g00011.1 Rsa1.0_00265.1_g00001.1 Rsa1.0_00273.1_g00042.1 Rsa1.0_00302.1_g00018.1 Rsa1.0_00302.1_g00022.1 Rsa1.0_00308.1_g00006.1
Rsa1.0_00324.1_g00004.1 Rsa1.0_00327.1_g00004.1 Rsa1.0_00332.1_g00018.1 Rsa1.0_00336.1_g00029.1 Rsa1.0_00336.1_g00033.1 Rsa1.0_00336.1_g00049.1 Rsa1.0_00337.1_g00005.1 Rsa1.0_00351.1_g00011.1 Rsa1.0_00365.1_g00018.1 Rsa1.0_00376.1_g00008.1 Rsa1.0_00383.1_g00015.1 Rsa1.0_00384.1_g00004.1 Rsa1.0_00392.1_g00009.1 Rsa1.0_00414.1_g00007.1 Rsa1.0_00416.1_g00005.1 Rsa1.0_00437.1_g00012.1 Rsa1.0_00442.1_g00002.1 Rsa1.0_00453.1_g00009.1 Rsa1.0_00453.1_g00010.1 Rsa1.0_00457.1_g00005.1 Rsa1.0_00457.1_g00017.1 Rsa1.0_00467.1_g00010.1 Rsa1.0_00471.1_g00011.1 Rsa1.0_00483.1_g00007.1 Rsa1.0_00486.1_g00012.1
Rsa1.0_00503.1_g00011.1 Rsa1.0_00512.1_g00003.1 Rsa1.0_00512.1_g00004.1 Rsa1.0_00521.1_g00004.1 Rsa1.0_00529.1_g00002.1 Rsa1.0_00540.1_g00014.1 Rsa1.0_00544.1_g00004.1 Rsa1.0_00551.1_g00002.1 Rsa1.0_00555.1_g00001.1 Rsa1.0_00556.1_g00003.1 Rsa1.0_00556.1_g00039.1 Rsa1.0_00576.1_g00010.1 Rsa1.0_00582.1_g00015.1 Rsa1.0_00612.1_g00002.1 Rsa1.0_00612.1_g00014.1 Rsa1.0_00612.1_g00015.1 Rsa1.0_00639.1_g00008.1 Rsa1.0_00661.1_g00006.1 Rsa1.0_00661.1_g00007.1 Rsa1.0_00671.1_g00013.1 Rsa1.0_00672.1_g00006.1 Rsa1.0_00675.1_g00017.1 Rsa1.0_00678.1_g00018.1 Rsa1.0_00679.1_g00013.1 Rsa1.0_00683.1_g00015.1
Rsa1.0_00708.1_g00002.1 Rsa1.0_00712.1_g00011.1 Rsa1.0_00713.1_g00009.1 Rsa1.0_00713.1_g00010.1 Rsa1.0_00724.1_g00001.1 Rsa1.0_00734.1_g00004.1 Rsa1.0_00736.1_g00006.1 Rsa1.0_00743.1_g00010.1 Rsa1.0_00752.1_g00011.1 Rsa1.0_00762.1_g00010.1 Rsa1.0_00812.1_g00003.1 Rsa1.0_00853.1_g00009.1 Rsa1.0_00873.1_g00003.1 Rsa1.0_00882.1_g00004.1 Rsa1.0_00909.1_g00009.1 Rsa1.0_00913.1_g00005.1 Rsa1.0_00921.1_g00005.1 Rsa1.0_00931.1_g00004.1 Rsa1.0_00936.1_g00002.1 Rsa1.0_00946.1_g00007.1 Rsa1.0_00950.1_g00011.1 Rsa1.0_00989.1_g00002.1 Rsa1.0_00989.1_g00003.1 Rsa1.0_01039.1_g00001.1 Rsa1.0_01039.1_g00011.1
Rsa1.0_01053.1_g00004.1 Rsa1.0_01077.1_g00010.1 Rsa1.0_01097.1_g00007.1 Rsa1.0_01157.1_g00005.1 Rsa1.0_01175.1_g00002.1 Rsa1.0_01182.1_g00009.1 Rsa1.0_01196.1_g00010.1 Rsa1.0_01206.1_g00002.1 Rsa1.0_01219.1_g00009.1 Rsa1.0_01221.1_g00003.1 Rsa1.0_01230.1_g00004.1 Rsa1.0_01232.1_g00005.1 Rsa1.0_01236.1_g00014.1 Rsa1.0_01254.1_g00005.1 Rsa1.0_01306.1_g00005.1 Rsa1.0_01312.1_g00004.1 Rsa1.0_01325.1_g00006.1 Rsa1.0_01335.1_g00001.1 Rsa1.0_01339.1_g00008.1 Rsa1.0_01363.1_g00003.1 Rsa1.0_01363.1_g00004.1 Rsa1.0_01365.1_g00002.1 Rsa1.0_01372.1_g00006.1 Rsa1.0_01420.1_g00003.1 Rsa1.0_01458.1_g00014.1
Rsa1.0_01469.1_g00002.1 Rsa1.0_01472.1_g00006.1 Rsa1.0_01502.1_g00008.1 Rsa1.0_01519.1_g00008.1 Rsa1.0_01527.1_g00001.1 Rsa1.0_01528.1_g00001.1 Rsa1.0_01531.1_g00003.1 Rsa1.0_01534.1_g00007.1 Rsa1.0_01534.1_g00008.1 Rsa1.0_01618.1_g00006.1 Rsa1.0_01654.1_g00006.1 Rsa1.0_01662.1_g00012.1 Rsa1.0_01667.1_g00002.1 Rsa1.0_01685.1_g00008.1 Rsa1.0_01689.1_g00004.1 Rsa1.0_01696.1_g00013.1 Rsa1.0_01743.1_g00010.1 Rsa1.0_01782.1_g00010.1 Rsa1.0_01833.1_g00007.1 Rsa1.0_01868.1_g00001.1 Rsa1.0_01942.1_g00004.1 Rsa1.0_01980.1_g00004.1 Rsa1.0_01981.1_g00006.1 Rsa1.0_01986.1_g00005.1 Rsa1.0_02004.1_g00007.1
Rsa1.0_02013.1_g00003.1 Rsa1.0_02020.1_g00008.1 Rsa1.0_02041.1_g00002.1 Rsa1.0_02043.1_g00010.1 Rsa1.0_02043.1_g00011.1 Rsa1.0_02079.1_g00002.1 Rsa1.0_02104.1_g00001.1 Rsa1.0_02120.1_g00006.1 Rsa1.0_02236.1_g00007.1 Rsa1.0_02255.1_g00004.1 Rsa1.0_02265.1_g00003.1 Rsa1.0_02297.1_g00005.1 Rsa1.0_02325.1_g00004.1 Rsa1.0_02347.1_g00002.1 Rsa1.0_02362.1_g00002.1 Rsa1.0_02369.1_g00003.1 Rsa1.0_02404.1_g00004.1 Rsa1.0_02470.1_g00005.1 Rsa1.0_02477.1_g00004.1 Rsa1.0_02477.1_g00005.1 Rsa1.0_02540.1_g00003.1 Rsa1.0_02591.1_g00003.1 Rsa1.0_02601.1_g00004.1 Rsa1.0_02625.1_g00010.1 Rsa1.0_02648.1_g00009.1
Rsa1.0_02676.1_g00002.1 Rsa1.0_02698.1_g00007.1 Rsa1.0_02727.1_g00001.1 Rsa1.0_02727.1_g00002.1 Rsa1.0_02785.1_g00003.1 Rsa1.0_02799.1_g00003.1 Rsa1.0_02811.1_g00005.1 Rsa1.0_02870.1_g00007.1 Rsa1.0_02871.1_g00001.1 Rsa1.0_02910.1_g00004.1 Rsa1.0_02930.1_g00006.1 Rsa1.0_02956.1_g00002.1 Rsa1.0_02964.1_g00002.1 Rsa1.0_02976.1_g00006.1 Rsa1.0_02987.1_g00001.1 Rsa1.0_02990.1_g00001.1 Rsa1.0_03096.1_g00002.1 Rsa1.0_03100.1_g00002.1 Rsa1.0_03107.1_g00004.1 Rsa1.0_03125.1_g00005.1 Rsa1.0_03159.1_g00001.1 Rsa1.0_03233.1_g00004.1 Rsa1.0_03336.1_g00004.1 Rsa1.0_03382.1_g00004.1 Rsa1.0_03414.1_g00004.1
Rsa1.0_03494.1_g00004.1 Rsa1.0_03590.1_g00002.1 Rsa1.0_03592.1_g00004.1 Rsa1.0_03618.1_g00003.1 Rsa1.0_03618.1_g00004.1 Rsa1.0_03623.1_g00002.1 Rsa1.0_03912.1_g00004.1 Rsa1.0_03956.1_g00004.1 Rsa1.0_03985.1_g00001.1 Rsa1.0_03992.1_g00004.1 Rsa1.0_03995.1_g00001.1 Rsa1.0_04048.1_g00002.1 Rsa1.0_04085.1_g00001.1 Rsa1.0_04106.1_g00002.1 Rsa1.0_04288.1_g00004.1 Rsa1.0_04315.1_g00006.1 Rsa1.0_04469.1_g00004.1 Rsa1.0_04475.1_g00001.1 Rsa1.0_04500.1_g00002.1 Rsa1.0_04574.1_g00002.1 Rsa1.0_04649.1_g00001.1 Rsa1.0_04700.1_g00003.1 Rsa1.0_04973.1_g00001.1 Rsa1.0_05112.1_g00002.1 Rsa1.0_05177.1_g00004.1
Rsa1.0_05262.1_g00003.1 Rsa1.0_05412.1_g00001.1 Rsa1.0_05491.1_g00001.1 Rsa1.0_05509.1_g00005.1 Rsa1.0_05550.1_g00001.1 Rsa1.0_05583.1_g00002.1 Rsa1.0_05611.1_g00003.1 Rsa1.0_05616.1_g00003.1 Rsa1.0_05623.1_g00003.1 Rsa1.0_05648.1_g00002.1 Rsa1.0_05660.1_g00002.1 Rsa1.0_05874.1_g00002.1 Rsa1.0_06009.1_g00003.1 Rsa1.0_06092.1_g00004.1 Rsa1.0_06154.1_g00001.1 Rsa1.0_06154.1_g00003.1 Rsa1.0_06228.1_g00001.1 Rsa1.0_06344.1_g00003.1 Rsa1.0_06344.1_g00004.1 Rsa1.0_06355.1_g00002.1 Rsa1.0_06753.1_g00002.1
